AGORA2 Bacteroides plebeius M12 DSM 17135: Glycolysis/gluconeogenesis
Organism: Bacteroides plebeius M12 DSM 17135
24 reactions and 30 genes.

reaction | equation | compartment | EC | gene rule | PMID
ACS: Acetyl Coenzyme A Synthetase | Acetate + ATP + Coenzyme A -> Acetyl-CoA + AMP + Diphosphate | cytosol | 6.2.1.1 | 484018.6.peg.2101 | -
PDHbr: pyruvate dehydrogenase (dihydrolipoamide) reversible | S-Acetyldihydrolipoamide + Coenzyme A <-> Acetyl-CoA + dihydrolipoamide | cytosol | 2.3.1.12 | - | -
PDHc: pyruvate dehydrogenase (dihydrolipoamide dehydrogenase) | dihydrolipoamide + Nicotinamide adenine dinucleotide -> proton + lipoamide + Nicotinamide adenine dinucleotide - reduced | cytosol | 1.8.1.4 | 484018.6.peg.1262 | -
ALCD2x: alcohol dehydrogenase (ethanol) | Ethanol + Nicotinamide adenine dinucleotide <-> Acetaldehyde + proton + Nicotinamide adenine dinucleotide - reduced | cytosol | 1.1.1.1, 1.1.1.71 | 484018.6.peg.1140 or 484018.6.peg.1644 or 484018.6.peg.1664 | -
ENO: Enolase | D-Glycerate 2-phosphate <-> Water + Phosphoenolpyruvate | cytosol | 4.2.1.11 | 484018.6.1028_3.peg | -
PYK: Pyruvate Kinase | ADP + proton + Phosphoenolpyruvate -> ATP + Pyruvate | cytosol | 2.7.1.40 | 484018.6.3226_36.peg | -
PPDK: Pyruvate,phosphate dikinase. | ATP + hydrogenphosphate + Pyruvate -> AMP + proton + Phosphoenolpyruvate + Diphosphate | cytosol | 2.7.9.1 | 484018.6.peg.582 | -
GALM1r: aldose 1-epimerase (glucose), reversible | beta D-glucose <-> D-glucose | cytosol | 5.1.3.3 | 484018.6.peg.2011 or 484018.6.peg.2124 | -
HEX1: Hexokinase (D-Glucose:ATP) | ATP + D-glucose -> ADP + D-Glucose 6-phosphate + proton | cytosol | 2.7.1.1, 2.7.1.2 | 484018.6.peg.2792 | -
G6PI: alpha-D-Glucose 6-phosphate ketol-isomerase | D-Glucose 6-phosphate <-> beta-D-glucose 6-phosphate | cytosol | 5.3.1.9 | 484018.6.peg.1776 | -
G6PI3: beta-D-Glucose 6-phosphate ketol-isomerase | beta-D-glucose 6-phosphate <-> D-Fructose 6-phosphate | cytosol | 5.3.1.9 | 484018.6.peg.1776 | -
PFK: Phosphofructokinase | ATP + D-Fructose 6-phosphate -> ADP + D-Fructose 1,6-bisphosphate + proton | cytosol | 2.7.1.11 | 484018.6.1554_22.peg or 484018.6.2855_22.peg or 484018.6.2897_22.peg | -
FBA: Fructose-Bisphosphate Aldolase | D-Fructose 1,6-bisphosphate <-> Dihydroxyacetone phosphate + Glyceraldehyde 3-phosphate | cytosol | 4.1.2.13 | 484018.6.2893_4.peg or 484018.6.3358_5.peg | -
TPI: Triose-Phosphate Isomerase | Dihydroxyacetone phosphate <-> Glyceraldehyde 3-phosphate | cytosol | 5.3.1.1 | 484018.6.3483_45.peg | -
GAPD: Glyceraldehyde-3-Phosphate Dehydrogenase | Glyceraldehyde 3-phosphate + Nicotinamide adenine dinucleotide + hydrogenphosphate <-> 3-Phospho-D-glyceroyl phosphate + proton + Nicotinamide adenine dinucleotide - reduced | cytosol | 1.2.1.12, 1.2.1.59 | 484018.6.2490_11.peg | -
PGK: Phosphoglycerate Kinase | 3-Phospho-D-glycerate + ATP <-> 3-Phospho-D-glyceroyl phosphate + ADP | cytosol | 2.7.2.3 | 484018.6.2690_30.peg | -
FBP: Fructose-Bisphosphatase | D-Fructose 1,6-bisphosphate + Water -> D-Fructose 6-phosphate + hydrogenphosphate | cytosol | 3.1.3.11 | 484018.6.2622_9.peg | -
PFK(ppi): Pyrophosphate--fructose 6-phosphate 1-phosphotransferase, beta subunit (EC 2.7.1.90) | D-Fructose 6-phosphate + Diphosphate -> D-Fructose 1,6-bisphosphate + proton + hydrogenphosphate | cytosol | 2.7.1.90 | 484018.6.2050_26.peg | -
PGI: Glucose-6-Phosphate Isomerase | D-Glucose 6-phosphate <-> D-Fructose 6-phosphate | cytosol | 5.3.1.9 | 484018.6.1776_27.peg | -
PGMT2: phosphoglucomutase | beta D-Glucose 1-phosphate <-> beta-D-glucose 6-phosphate | cytosol | 5.4.2.2 | 484018.6.peg.1775 | -
PGMT: Phosphoglucomutase | D-Glucose 1-phosphate <-> D-Glucose 6-phosphate | cytosol | 5.4.2.2, 5.4.2.5, 5.4.2.8 | 484018.6.peg.2379 | -
HEXb: ATPD-glucose 6-phosphotransferase | ATP + beta D-glucose -> ADP + beta-D-glucose 6-phosphate + proton | cytosol | 2.7.1.1 | 484018.6.peg.2792 | -
PFK_2: Phosphofructokinase | ATP + D-Tagatose 6-phosphate -> ADP + proton + D-Tagatose 1,6-biphosphate | cytosol | 2.7.1.11 | 484018.6.peg.1554 or 484018.6.peg.2855 or 484018.6.peg.2897 | -
PGM: Phosphoglycerate Mutase | D-Glycerate 2-phosphate <-> 3-Phospho-D-glycerate | cytosol | 5.4.2.1, 5.4.2.11, 5.4.2.12 | 484018.6.1103_33.peg or 484018.6.2894_33.peg | -

Genes: 484018.6.peg.2101, 484018.6.peg.1140, 484018.6.peg.1644, 484018.6.peg.1664, 484018.6.1028_3.peg, 484018.6.2893_4.peg, 484018.6.3358_5.peg, 484018.6.2622_9.peg, 484018.6.peg.1776, 484018.6.peg.2011, 484018.6.peg.2124, 484018.6.2490_11.peg, 484018.6.peg.2792, 484018.6.peg.1262, 484018.6.1554_22.peg, 484018.6.2855_22.peg, 484018.6.2897_22.peg, 484018.6.2050_26.peg, 484018.6.peg.1554, 484018.6.peg.2855, 484018.6.peg.2897, 484018.6.1776_27.peg, 484018.6.2690_30.peg, 484018.6.1103_33.peg, 484018.6.2894_33.peg, 484018.6.peg.2379, 484018.6.peg.1775, 484018.6.peg.582, 484018.6.3226_36.peg, 484018.6.3483_45.peg